Organism: Sungouiella intermedia. Proteins placed by automatic annotation (unreviewed entries).

Other members. Genes: SAMEA4029010_CIC11G00000005476 (A0A1L0BLJ6), SAMEA4029010_CIC11G00000001063 (A0A1L0DY84)

Pathway: protein neddylation (protein modification) in Sungouiella intermedia.
